Organism: Loxia leucoptera. Proteins placed by automatic annotation (unreviewed entries).

Sub-pathway: isopentenyl diphosphate from (R)-mevalonate
Step 1 of 3: mevalonate kinase (EC 2.7.1.36). Genes: Mvk (LOXLEU_R04596, A0A7K9H3B3)
  (R)-mevalonate + ATP = (R)-5-phosphomevalonate + ADP + H(+) [RHEA:17065]

Not placed at a step:
Other members. Genes: Pmvk (LOXLEU_R04909, A0A7K9G1B7)

Pathway: isopentenyl diphosphate biosynthesis via mevalonate pathway (isoprenoid biosynthesis) in Loxia leucoptera.
